# Alanine, aspartate and glutamate metabolism - Periweissella cryptocerci
KEGG pathway wei00250
Organism: Periweissella cryptocerci (Prokaryotes > Bacteria > Bacilli > Periweissella)
Projected from a reference pathway through KEGG orthologs, so not all of it need apply to this organism.
Only part of this genome's gene assignments is listed here.
Class: Metabolism > Amino acid metabolism

[Reactions]
  L-Glutamate => 4-Aminobutanoate. L-Glutamate <=> 4-Aminobutanoate + CO2 (R00261, EC 4.1.1.15). Catalysed by glutamate decarboxylase: EQG49_07665.
  L-Glutamate => L-Glutamine. ATP + L-Glutamate + Ammonia <=> ADP + Orthophosphate + L-Glutamine (R00253, EC 6.3.1.2). Catalysed by glutamine synthetase: glnA (EQG49_10855).
  L-Glutamine => Ammonia + L-Glutamate. L-Glutamine + H2O <=> L-Glutamate + Ammonia (R00256, EC 3.5.1.2, 6.3.5.5). Catalysed by carbamoyl-phosphate synthase large subunit: carB (EQG49_10155), EQG49_12380; carbamoyl-phosphate synthase small subunit: EQG49_10150, EQG49_12375; phosphoribosylformylglycinamidine synthase subunit PurQ / glutaminase: purQ (EQG49_02990).
  L-Glutamine => Carbamoyl phosphate. 2 ATP + L-Glutamine + HCO3- + H2O <=> 2 ADP + Orthophosphate + L-Glutamate + Carbamoyl phosphate (R00575, EC 6.3.5.5). Catalysed by carbamoyl-phosphate synthase large subunit: carB, EQG49_12380; carbamoyl-phosphate synthase small subunit: EQG49_10150, EQG49_12375.
  L-Glutamine => D-Glucosamine 6-phosphate. L-Glutamine + D-Fructose 6-phosphate <=> L-Glutamate + D-Glucosamine 6-phosphate (R00768, EC 2.6.1.16). Catalysed by glutamine---fructose-6-phosphate transaminase (isomerizing): glmS (EQG49_03850).
  L-Glutamine => 5-Phosphoribosylamine. 5-Phosphoribosylamine + Diphosphate + L-Glutamate <=> L-Glutamine + 5-Phospho-alpha-D-ribose 1-diphosphate + H2O (R01072, EC 2.4.2.14). Catalysed by amidophosphoribosyltransferase: EQG49_02980.
  L-Asparagine => L-Aspartate. L-Asparagine + H2O <=> L-Aspartate + Ammonia (R00485, EC 3.5.1.1). Catalysed by L-asparaginase: EQG49_12185.
  L-Aspartate => Fumarate. L-Aspartate <=> Fumarate + Ammonia (R00490, EC 4.3.1.1). Catalysed by aspartate ammonia-lyase: EQG49_09250.
  L-Aspartate => N6-(1,2-Dicarboxyethyl)-AMP. GTP + IMP + L-Aspartate <=> GDP + Orthophosphate + N6-(1,2-Dicarboxyethyl)-AMP (R01135, EC 6.3.4.4). Catalysed by adenylosuccinate synthase: EQG49_02140.
  N6-(1,2-Dicarboxyethyl)-AMP => Fumarate. N6-(1,2-Dicarboxyethyl)-AMP <=> Fumarate + AMP (R01083, EC 4.3.2.2). Catalysed by adenylosuccinate lyase: purB (EQG49_02135).
  L-Aspartate => N-Carbamoyl-L-aspartate. Carbamoyl phosphate + L-Aspartate <=> Orthophosphate + N-Carbamoyl-L-aspartate (R01397, EC 2.1.3.2). Catalysed by aspartate carbamoyltransferase catalytic subunit: EQG49_10140.
  L-Aspartate => N-(L-Arginino)succinate. ATP + L-Citrulline + L-Aspartate <=> AMP + Diphosphate + N-(L-Arginino)succinate (R01954, EC 6.3.4.5). Catalysed by argininosuccinate synthase: EQG49_13040.
  N-(L-Arginino)succinate => Fumarate. N-(L-Arginino)succinate <=> Fumarate + L-Arginine (R01086, EC 4.3.2.1). Catalysed by argininosuccinate lyase: argH (EQG49_13045).
